A KEGG organism pathway
Organism: Cryptococcus tetragattii (Eukaryotes > Fungi > Basidiomycetes > Tremellomycetes)
The steps and any description are KEGG's general ones. This genome's genes are matched to them by orthology.

## Genes
I308_106145 (91993000): DNA polymerase epsilon subunit 3 [K02326; EC 2.7.7.7]
I308_102869 (91989725): RuvB-like protein 1 [K04499; EC 5.6.2.4]
I308_100303 (91987161): ubiquitin carboxyl-terminal hydrolase L5 [K05610; EC 3.4.19.12]
I308_101252 (91988110): (RefSeq) actin [K05692]
I308_100172 (91987030): histone deacetylase 1/2 [K06067; EC 3.5.1.98]
I308_101877 (91988735): histone deacetylase 1/2 [K06067; EC 3.5.1.98]
I308_103718 (91990574): histone deacetylase 1/2 [K06067; EC 3.5.1.98]
I308_105656 (91992511): histone deacetylase 1/2 [K06067; EC 3.5.1.98]
I308_101105 (91987963): transformation/transcription domain-associated protein [K08874]
I308_104208 (91991064): histone-binding protein RBBP4 [K10752]
I308_106593 (91993448): (RefSeq) histone H2A.Z [K11251]
I308_106772 (91993625): (RefSeq) histone H2A [K11251]
I308_101374 (91988232): histone acetyltransferase HTATIP [K11304; EC 2.3.1.48]
I308_104884 (91991740): bromodomain-containing protein 8 [K11321]
I308_106416 (91993271): enhancer of polycomb-like protein [K11322]
I308_103005 (91989861): DNA methyltransferase 1-associated protein 1 [K11324]
I308_101025 (91987883): RuvB-like protein 2 [K11338; EC 5.6.2.3]
I308_100989 (91987847): SWI/SNF-related matrix-associated actin-dependent regulator of chromatin subfamily B member 1 [K11648]
I308_103121 (91989977): SWI/SNF-related matrix-associated actin-dependent regulator of chromatin subfamily C [K11649]
I308_104194 (91991050): SWI/SNF-related matrix-associated actin-dependent regulator of chromatin subfamily D [K11650]
I308_105884 (91992739): SWI/SNF-related matrix-associated actin-dependent regulator of chromatin subfamily A member 5 [K11654; EC 5.6.2.-]
I308_100836 (91987694): bromodomain adjacent to zinc finger domain protein 1A [K11655]
I308_100770 (91987628): actin-related protein 6 [K11662]
I308_104452 (91991308): zinc finger HIT domain-containing protein 1 [K11663]
I308_105390 (91992245): chromatin-remodeling ATPase INO80 [K11665; EC 5.6.2.-]
I308_102723 (91989579): INO80 complex subunit C [K11667]
I308_105182 (91992038): actin-related protein 5 [K11672]
I308_102516 (91989373): actin-related protein 8 [K11673]
I308_105859 (91992714): Ino eighty subunit 2 [K11676]

The pathway described above: ATP-dependent chromatin remodeling - Cryptococcus tetragattii
KEGG pathway cteg03082
Class: Genetic Information Processing > Chromosome
